A KEGG organism pathway
Organism: Ectopseudomonas mendocina ymp (Prokaryotes > Bacteria > other Gammaproteobacteria > Ectopseudomonas)
Genes are placed on KEGG's reference pathway by orthology. The organism may not use every step.

[Reactions]
Phenol => 4-Hydroxybenzoate. 4-Hydroxybenzoate <=> Phenol + CO2 (R01238, EC 4.1.1.61). Catalysed by flavin prenyltransferase: Pmen_3825.
Thiobenzamide => Thiobenzamide S-oxide. Thiobenzamide + Oxygen + NADPH + H+ <=> Thiobenzamide S-oxide + NADP+ + H2O (R07836, EC 1.14.13.-). Catalysed by monooxygenase: Pmen_0374.
Thiobenzamide S-oxide => Thiobenzamide S,S-dioxide. Thiobenzamide S-oxide + NADPH + H+ + Oxygen <=> Thiobenzamide S,S-dioxide + NADP+ + H2O (R07837, EC 1.14.13.-). Catalysed by monooxygenase: Pmen_0374.
Benzamide => Benzoate. Benzamide + H2O <=> Benzoate + Ammonia (R05590, EC 3.5.1.4). Catalysed by amidase: Pmen_1657.

[Compounds on the reference map, across all species]
Catechol; Anthranilate; Phenol; 4-Hydroxybenzoate; Benzoate; 2,3-Dihydroxybenzoate; 3,4-Dihydroxybenzoate; Benzaldehyde; Aniline; p-Benzoquinone; Benzoyl-CoA; Hydroquinone; 4-Aminobenzoate; 3-Hydroxyanthranilate; 4-Hydroxybenzaldehyde; 4-Hydroxy-3-methoxy-benzaldehyde; 4-Nitrophenol; Crotonoyl-CoA; 1,2,3-Trihydroxybenzene; (S)-3-Hydroxybutanoyl-CoA; Gallate; o-Methoxyphenol; (R)-Mandelate; (S)-Mandelate; 2-Aminophenol; alpha-Oxo-benzeneacetic acid; Phloroglucinol; 2-Maleylacetate; 4-Nitrocatechol; Anthraniloyl-CoA; 4-Hydroxyaniline; Hydroxylaminobenzene; Phenolic phosphate; Benzene-1,2,4-triol; 4-Hydroxybenzoyl-CoA; (S)-4-Hydroxymandelate; 4-Nitrophenyl phosphate; 4-Hydroxyphenylglyoxylate; 2-Pyrone-4,6-dicarboxylate; 2-Aminomuconate semialdehyde; (1E)-4-Oxobut-1-ene-1,2,4-tricarboxylate; 4-Carboxy-2-hydroxymuconate semialdehyde; 2-Amino-5-oxocyclohex-1-enecarbonyl-CoA; 3-O-Methylgallate; Benzoyl phosphate; Vanillyl alcohol; 4-Aminobenzenesulfonate; Terephthalate; Parathion; Aminoparathion; Paraoxon; Diethylthiophosphoric acid; Diethylphosphoric acid; Vanillate; 4-Carboxy-4'-sulfoazobenzene; 4-Sulfocatechol; 3-Sulfomuconate; 4-Sulfolactone; Dihydrophloroglucinol; Nitrobenzene; Nitrosobenzene; 2-Hydroxy-1,4-benzoquinone; (R)-Mandelamide; 1,4-Cyclohexanedione; Benzonitrile; Benzamide; Syringic acid; 3-Nitrophenol; 3-Hydroxyaminophenol; Aminohydroquinone; Phenylboronic acid; o-Nitrobenzoate; o-Hydroxylaminobenzoate; Cyclopropanecarboxylate; Cyclopropanecarboxyl-CoA; 3-Hydroxy-5-oxohexanoate; 3-Hydroxy-5-oxohexanoyl-CoA; Thiobenzamide; Thiobenzamide S-oxide; Thiobenzamide S,S-dioxide; 5-Carboxyvanillic acid; 4-Carboxy-2-hydroxy-6-methoxy-6-oxohexa-2,4-dienoate; 5,5'-Dehydrodivanillate; 2,2',3-Trihydroxy-3'-methoxy-5,5'-dicarboxybiphenyl; 4-[2-(5-Carboxy-2-hydroxy-3-methoxyphenyl)-2-oxoethylidene]-2-hydroxy-2-pentenedioate; 4-Aminocatechol

This pathway is Aminobenzoate degradation - Ectopseudomonas mendocina ymp.
KEGG pathway pmy00627
Class: Metabolism > Xenobiotics biodegradation and metabolism

[Related pathways]
Benzoate degradation; Tryptophan metabolism
